EMBL GEMs Gordonia malaquae NBRC 108250: Polyprenyl Metabolism
Organism: Gordonia malaquae NBRC 108250
4 reactions and 1 gene.
The model file names no subsystems; reactions are grouped by the subsystem or pathway that their identifiers have in BiGG, VMH, KEGG or MetaCyc, so a group may be only a fragment of its pathway.

reaction | equation | compartment | EC | gene rule | PMID
DCPDPS | Farnesyl diphosphate + 7 Isopentenyl diphosphate -> 7 Diphosphate + (E,E,E,E,E,E,E,Z,Z) Decaprenyl diphosphate | cytosol | - | - | -
UDPDPS2 | Isopentenyl diphosphate + (E,E,E,E,E,E,E,Z,Z) Decaprenyl diphosphate -> Diphosphate + Undecaprenyl diphosphate | cytosol | - | WP_052005432.1 | -
DPPS: Decaprenyl synthase | Farnesyl diphosphate + 7 Isopentenyl diphosphate -> 7 Diphosphate + All trans Decaprenyl diphosphate | cytosol | 2.5.1.91 | - | -
UDPDPS: Undecaprenyl-diphosphate synthase | Isopentenyl diphosphate + All trans Decaprenyl diphosphate -> Diphosphate + Undecaprenyl diphosphate | cytosol | - | WP_052005432.1 | -